MapMan bin: Protein modification > targeting peptide maturation > mitochondrion > IMP inner mitochondrial membrane signal peptidase heterodimer
Species: Tripterygium wilfordii
Database: MapMan bin assignment (PLAZA 5.0)
Identifier: 18.11.2.1
Parent bin: Protein modification > targeting peptide maturation > mitochondrion
Child terms with annotated genes: Protein modification > targeting peptide maturation > mitochondrion > IMP inner mitochondrial membrane signal peptidase heterodimer > component IMP1 (3); Protein modification > targeting peptide maturation > mitochondrion > IMP inner mitochondrial membrane signal peptidase heterodimer > component IMP2 (2)

Protein modification > targeting peptide maturation > mitochondrion > IMP inner mitochondrial membrane signal peptidase heterodimer > component IMP1 (3):
- TWI09G0046
- TWI38G0943
- TWI73G0213

Protein modification > targeting peptide maturation > mitochondrion > IMP inner mitochondrial membrane signal peptidase heterodimer > component IMP2 (2):
- TWI53G1418
- TWI77G0126
